One subsystem of AGORA2 Klebsiella oxytoca CAV1099, a genome-scale metabolic model of Klebsiella oxytoca CAV1099, version 2.01: 14 reactions and 12 genes.
Reactions are grouped by the subsystem they have in other AGORA2 strains.

- 3-Ureidoisobutyrate + H2O + 2 H+ -> D-3-Amino-isobutanoate + CO2 + Ammonium in the cytoplasm. Beta-Ureidopropionase (D-3-Amino-Isobutanoate Forming), encoded by Klebsiella_oxytoca_CAV1099__.RAST.CDS.1887 or Klebsiella_oxytoca_CAV1099__.RAST.CDS.1968.
- cytosine + H2O + H+ -> Ammonium + uracil in the cytoplasm. Cytosine Deaminase (EC 3.5.4.1), encoded by Klebsiella_oxytoca_CAV1099__.RAST.CDS.1822 or Klebsiella_oxytoca_CAV1099__.RAST.CDS.3933.
- phosphate + Uridine <-> alpha-D-Ribose 1-phosphate + uracil in the cytoplasm. Pyrimidine-Nucleoside Phosphorylase (Uracil) (EC 2.4.2.2, 2.4.2.3), encoded by Klebsiella_oxytoca_CAV1099__.RAST.CDS.3252.
- dUTP + H2O -> dUMP + H+ + Diphosphate in the cytoplasm. DUTP Diphosphatase (EC 3.6.1.-, 3.6.1.23, 3.6.1.9), encoded by Klebsiella_oxytoca_CAV1099__.RAST.CDS.3669.
- dUMP + H2O -> Deoxyuridine + phosphate in the cytoplasm. 5-Nucleotidase (dUMP) (EC 3.1.3.5, 3.1.3.89), encoded by Klebsiella_oxytoca_CAV1099__.RAST.CDS.3350 or Klebsiella_oxytoca_CAV1099__.RAST.CDS.2124 or Klebsiella_oxytoca_CAV1099__.RAST.CDS.4758 or Klebsiella_oxytoca_CAV1099__.RAST.CDS.2854.
- 5-Methylcytosine + H2O + H+ -> Ammonium + Thymine in the cytoplasm. 5-Methylcytosine aminohydrolase (EC 3.5.4.1), encoded by Klebsiella_oxytoca_CAV1099__.RAST.CDS.1822 or Klebsiella_oxytoca_CAV1099__.RAST.CDS.3933.
- phosphate + Thymidine <-> 2-Deoxy-D-ribose 1-phosphate + Thymine in the cytoplasm. Thymidine Phosphorylase (EC 2.4.2.2, 2.4.2.4), encoded by Klebsiella_oxytoca_CAV1099__.RAST.CDS.2728.
- H2O + UMP -> phosphate + Uridine in the cytoplasm. 5-Nucleotidase (UMP) (EC 3.1.3.5), encoded by Klebsiella_oxytoca_CAV1099__.RAST.CDS.2124 or Klebsiella_oxytoca_CAV1099__.RAST.CDS.3350.
- dCMP + H2O -> Deoxycytidine + phosphate in the cytoplasm. 5-Nucleotidase (dCMP) (EC 3.1.3.5, 3.1.3.89), encoded by Klebsiella_oxytoca_CAV1099__.RAST.CDS.3350 or Klebsiella_oxytoca_CAV1099__.RAST.CDS.2124.
- Deoxycytidine + H2O + H+ -> Deoxyuridine + Ammonium in the cytoplasm. Deoxycytidine Deaminase (EC 3.5.4.5), encoded by Klebsiella_oxytoca_CAV1099__.RAST.CDS.5475.
- CMP + H2O -> Cytidine + phosphate in the cytoplasm. 5-Nucleotidase (CMP) (EC 3.1.3.5, 3.1.3.91), encoded by Klebsiella_oxytoca_CAV1099__.RAST.CDS.2124 or Klebsiella_oxytoca_CAV1099__.RAST.CDS.3350.
- Cytidine + H2O + H+ -> Ammonium + Uridine in the cytoplasm. Cytidine Deaminase (EC 3.5.4.5), encoded by Klebsiella_oxytoca_CAV1099__.RAST.CDS.5475.
- dTMP + H2O -> phosphate + Thymidine in the cytoplasm. 5-Nucleotidase (dTMP) (EC 3.1.3.35, 3.1.3.5, 3.1.3.89), encoded by Klebsiella_oxytoca_CAV1099__.RAST.CDS.2124 or Klebsiella_oxytoca_CAV1099__.RAST.CDS.3350.
- N-carbamoyl-beta-alaninate + H2O + 2 H+ -> beta-alanine + CO2 + Ammonium in the cytoplasm. B-Ureidopropionase (EC 3.5.1.6), encoded by Klebsiella_oxytoca_CAV1099__.RAST.CDS.1968 or Klebsiella_oxytoca_CAV1099__.RAST.CDS.1887.

Subsystem: Pyrimidine catabolism